A KEGG organism pathway
Organism: Phototrophicus methaneseepsis (Prokaryotes > Bacteria > Chloroflexota > Phototrophicus)
The steps and any description are KEGG's general ones. This genome's genes are matched to them by orthology.

Reaction sequence 1:
Step 1: D-Fructose 6-phosphate <=> D-Mannose 6-phosphate. D-Mannose 6-phosphate <=> D-Fructose 6-phosphate (R00772, EC 5.3.1.8). Catalysed by mannose-6-phosphate isomerase: G4Y79_23035.
Step 2: D-Mannose 6-phosphate <=> D-Mannose 1-phosphate (R01818, EC 5.4.2.8). Catalysed by phosphomannomutase / phosphoglucomutase: G4Y79_18225.
Step 3: D-Mannose 1-phosphate => GDP-mannose. GTP + D-Mannose 1-phosphate <=> Diphosphate + GDP-mannose (R00885, EC 2.7.7.13). Catalysed by mannose-1-phosphate guanylyltransferase: G4Y79_14160.

Reaction sequence 2:
Step 1: GDP-mannose => GDP-4-dehydro-6-deoxy-D-mannose. GDP-mannose <=> GDP-4-dehydro-6-deoxy-D-mannose + H2O (R00888, EC 4.2.1.47). Catalysed by GDPmannose 4,6-dehydratase: G4Y79_14245, gmd (G4Y79_14305).
Step 2: GDP-4-dehydro-6-deoxy-D-mannose <=> GDP-6-deoxy-D-mannose. GDP-6-deoxy-D-mannose + NAD+ <=> GDP-4-dehydro-6-deoxy-D-mannose + NADH + H+ (R03397, EC 1.1.1.281). Catalysed by GDP-4-dehydro-6-deoxy-D-mannose reductase: G4Y79_14310. Alternatively: GDP-6-deoxy-D-mannose + NADP+ <=> GDP-4-dehydro-6-deoxy-D-mannose + NADPH + H+ (R03399, EC 1.1.1.281). Catalysed by GDP-4-dehydro-6-deoxy-D-mannose reductase: G4Y79_14310.

Further reactions:
* D-Fructose => D-Fructose 6-phosphate. ATP + D-Fructose <=> ADP + D-Fructose 6-phosphate (R00760, EC 2.7.1.4). Catalysed by fructokinase: G4Y79_03250.
* D-Fructose 6-phosphate => D-Fructose 1,6-bisphosphate. ATP + D-Fructose 6-phosphate <=> ADP + D-Fructose 1,6-bisphosphate (R00756, EC 2.7.1.11). Catalysed by 6-phosphofructokinase 1: pfkA (G4Y79_19525); 6-phosphofructokinase 2: G4Y79_02155; ATP-dependent phosphofructokinase / diphosphate-dependent phosphofructokinase: G4Y79_04220.
* D-Fructose 1,6-bisphosphate => D-Fructose 6-phosphate. D-Fructose 1,6-bisphosphate + H2O <=> D-Fructose 6-phosphate + Orthophosphate (R00762, EC 3.1.3.11). Catalysed by fructose-1,6-bisphosphatase I: fbp (G4Y79_00280).
* D-Fructose 6-phosphate <=> D-Fructose 1,6-bisphosphate. Diphosphate + D-Fructose 6-phosphate <=> Orthophosphate + D-Fructose 1,6-bisphosphate (R00764, EC 2.7.1.90). Catalysed by ATP-dependent phosphofructokinase / diphosphate-dependent phosphofructokinase: G4Y79_04220.
* D-Fructose 1,6-bisphosphate <=> D-Glyceraldehyde 3-phosphate. D-Fructose 1,6-bisphosphate <=> Glycerone phosphate + D-Glyceraldehyde 3-phosphate (R01068, EC 4.1.2.13). Catalysed by fructose-bisphosphate aldolase, class I: G4Y79_24425.
* D-Glyceraldehyde 3-phosphate <=> Glycerone phosphate (R01015, EC 5.3.1.1). Catalysed by triosephosphate isomerase (TIM): G4Y79_15745.
* D-Fructose 1-phosphate <=> Glycerone phosphate + D-Glyceraldehyde (R02568, EC 4.1.2.13). Catalysed by fructose-bisphosphate aldolase, class I: G4Y79_24425.
* L-Rhamnose <=> L-Rhamnulose (R02437, EC 5.3.1.14). Catalysed by L-rhamnose isomerase: G4Y79_00690.
* L-Rhamnulose => L-Rhamnulose 1-phosphate. ATP + L-Rhamnulose <=> ADP + L-Rhamnulose 1-phosphate (R03014, EC 2.7.1.5). Catalysed by rhamnulokinase: G4Y79_07670.
* D-Sorbitol <=> D-Fructose. D-Sorbitol + NAD+ <=> D-Fructose + NADH + H+ (R00875, EC 1.1.1.14). Catalysed by L-iditol 2-dehydrogenase: G4Y79_00890, G4Y79_23520.
* alpha-D-Glucose <=> D-Fructose (R00878, EC 5.3.1.5). Catalysed by xylose isomerase: G4Y79_07915, G4Y79_16695.
* D-Sorbitol => alpha-D-Glucose. D-Sorbitol + Oxygen <=> alpha-D-Glucose + Hydrogen peroxide (R11620, EC 1.1.3.41). Catalysed by alditol oxidase: G4Y79_20175.
* D-Allose 6-phosphate <=> D-Allulose 6-phosphate (R09030, EC 5.3.1.6). Catalysed by ribose 5-phosphate isomerase B: rpiB (G4Y79_08175).

The pathway described above: Fructose and mannose metabolism - Phototrophicus methaneseepsis
KEGG pathway pmet00051
Class: Metabolism > Carbohydrate metabolism

Modules complete in this genome:
* GDP-Man biosynthesis, Fru-6P => GDP-Man (M01000)
* GDP-D-Rha biosynthesis, GDP-Man => GDP-D-Rha (M01018)
